GDP-L-fucose biosynthesis via de novo pathway in Caenorhabditis brenneri

Class: Nucleotide-sugar biosynthesis. Proteins placed by automatic annotation (unreviewed entries).

Other members. Genes: Cbn-ger-1 (CAEBREN_24838, G0MEP8), CAEBREN_16727 (G0P689), CAEBREN_06688 (G0P690), CAEBREN_13904 (G0P691), CAEBREN_13471 (G0P692)
